Organism: Trichuris trichiura. Proteins placed by automatic annotation (unreviewed entries).

Member: diphthine methyl ester synthase (EC 2.1.1.314). Genes: TTRE_0000389701 (A0A077Z758)
  2-[(3S)-amino-3-carboxypropyl]-L-histidyl-[translation elongation factor 2] + 4 S-adenosyl-L-methionine = diphthine methyl ester-[translation elongation factor 2] + 4 S-adenosyl-L-homocysteine + 3 H(+) [RHEA:42652]
Other members. Genes: TTRE_0000043601 (A0A077YVW6), TTRE_0000112001 (A0A077YZF7), TTRE_0000152001 (A0A077YZN7), TTRE_0000217601 (A0A077Z0E9), TTRE_0000325601 (A0A077Z4H3), TTRE_0000440201 (A0A077Z6S5), TTRE_0000476401 (A0A077Z9M3), TTRE_0000844801 (A0A077ZI83), TTRE_0000928201 (A0A077ZMB2)

Pathway: glycosylphosphatidylinositol-anchor biosynthesis (glycolipid biosynthesis) in Trichuris trichiura.
